A KEGG organism pathway
Organism: Nitratireductor mangrovi (Prokaryotes > Bacteria > Alphaproteobacteria > Nitratireductor)
Derived from the reference map by orthology, which does not show that the pathway is active here.

Genes
  recJ (FQ775_01720): single-stranded-DNA-specific exonuclease RecJ [K07462; EC 3.1.-.-]
  FQ775_20400: single-stranded DNA-binding protein [K03111]
  recF (FQ775_13190): DNA replication/repair protein RecF [K03629]
  recO (FQ775_00185): DNA repair protein RecO [K03584]
  recR (FQ775_12955): recombination protein RecR [K06187]
  recA (FQ775_23340): recombinase RecA [K03553]
  polA (FQ775_16655): DNA polymerase I [K02335; EC 2.7.7.7]
  ruvA (FQ775_06055): Holliday junction branch migration protein RuvA [K03550]
  ruvB (FQ775_06045): Holliday junction branch migration DNA helicase RuvB [K03551; EC 5.6.2.4]
  ruvC (FQ775_06060): crossover junction endodeoxyribonuclease RuvC [K01159; EC 3.1.21.10]
  recG (FQ775_19640): ATP-dependent DNA helicase RecG [K03655; EC 5.6.2.4]
  dnaE (FQ775_20625): DNA polymerase III subunit alpha [K02337; EC 2.7.7.7]
  FQ775_13185: DNA polymerase III subunit beta [K02338; EC 2.7.7.7]
  FQ775_12975: DNA polymerase III subunit gamma/tau [K02343; EC 2.7.7.7]
  FQ775_16445: DNA polymerase III subunit delta [K02340; EC 2.7.7.7]
  FQ775_03545: DNA polymerase III subunit delta' [K02341; EC 2.7.7.7]
  dnaQ (FQ775_16510): DNA polymerase III subunit epsilon [K02342; EC 2.7.7.7]
  FQ775_11770: DNA polymerase III subunit chi [K02339; EC 2.7.7.7]
  FQ775_05770: primosomal protein N' [K04066; EC 5.6.2.4]

This pathway is Homologous recombination - Nitratireductor mangrovi.
KEGG pathway niy03440
Class: Genetic Information Processing > Replication and repair

Homologous recombination (HR) is essential for the accurate repair of DNA double-strand breaks (DSBs), potentially lethal lesions. HR takes place in the late S-G2 phase of the cell cycle and involves the generation of a single-stranded region of DNA, followed by strand invasion, formation of a Holliday junction, DNA synthesis using the intact strand as a template, branch migration and resolution. It is investigated that RecA/Rad51 family proteins play a central role. The breast cancer susceptibility protein Brca2 and the RecQ helicase BLM (Bloom syndrome mutated) are tumor suppressors that maintain genome integrity, at least in part, through HR.
